Purine nucleotide biosynthesis in Vibrio toranzoniae

Class: Purine metabolism. Proteins placed by automatic annotation (unreviewed entries).

Other members. Genes: purR (APQ14_03610, A0A109DAJ4)
